Acarbose and validamycin biosynthesis - Marinimicrobium sp. C6131
KEGG pathway mke00525
Organism: Marinimicrobium sp. C6131 (Prokaryotes > Bacteria > other Gammaproteobacteria > Marinimicrobium)
Projected from a reference pathway through KEGG orthologs, so not all of it need apply to this organism.
Class: Metabolism > Biosynthesis of other secondary metabolites

[Reactions]
- D-Glucose 1-phosphate => dTDP-glucose. dTTP + D-Glucose 1-phosphate <=> Diphosphate + dTDP-glucose (R02328, EC 2.7.7.24). Catalysed by glucose-1-phosphate thymidylyltransferase: rfbA (OOT55_04530).
- dTDP-glucose => dTDP-4-oxo-6-deoxy-D-glucose. dTDP-glucose <=> dTDP-4-oxo-6-deoxy-D-glucose + H2O (R06513, EC 4.2.1.46). Catalysed by dTDP-glucose 4,6-dehydratase: rfbB (OOT55_04520).
